Pathway: Carbon fixation in photosynthetic organisms - Candidatus Ruthia magnifica (Calyptogena magnifica)
KEGG pathway rma00710
Organism: Candidatus Ruthia magnifica (Calyptogena magnifica) (Prokaryotes > Bacteria > other Gammaproteobacteria > Ruthturnera)
Genes are placed on KEGG's reference pathway by orthology. The organism may not use every step.
Class: Metabolism > Energy metabolism

[Reductive pentose phosphate cycle (Calvin cycle) (module M00165, partly present)]
1) CO2 + D-Ribulose 1,5-bisphosphate => 3-Phospho-D-glycerate. D-Ribulose 1,5-bisphosphate + CO2 + H2O <=> 2 3-Phospho-D-glycerate (R00024, EC 4.1.1.39). Catalysed by ribulose-bisphosphate carboxylase large chain: Rmag_0701.
2) 3-Phospho-D-glycerate => 3-Phospho-D-glyceroyl phosphate. ATP + 3-Phospho-D-glycerate <=> ADP + 3-Phospho-D-glyceroyl phosphate (R01512, EC 2.7.2.3). Catalysed by phosphoglycerate kinase: Rmag_0065.
3) 3-Phospho-D-glyceroyl phosphate => D-Glyceraldehyde 3-phosphate. D-Glyceraldehyde 3-phosphate + Orthophosphate + NAD+ <=> 3-Phospho-D-glyceroyl phosphate + NADH + H+ (R01061, EC 1.2.1.12). Catalysed by glyceraldehyde 3-phosphate dehydrogenase (phosphorylating): Rmag_0063.
4) D-Glyceraldehyde 3-phosphate <=> Glycerone phosphate (R01015, EC 5.3.1.1). Catalysed by triosephosphate isomerase (TIM): Rmag_1076.
5) D-Glyceraldehyde 3-phosphate + Glycerone phosphate => D-Fructose 1,6-bisphosphate. D-Fructose 1,6-bisphosphate <=> Glycerone phosphate + D-Glyceraldehyde 3-phosphate (R01068, EC 4.1.2.13). Catalysed by fructose-bisphosphate aldolase, class II: Rmag_0067.
6) D-Fructose 1,6-bisphosphate => D-Fructose 6-phosphate. Reaction R00762. No gene is listed for this step.
7) D-Fructose 6-phosphate + D-Glyceraldehyde 3-phosphate <=> D-Erythrose 4-phosphate + D-Xylulose 5-phosphate (R01067, EC 2.2.1.1). Catalysed by transketolase: Rmag_0062.
8) D-Erythrose 4-phosphate + Glycerone phosphate => Sedoheptulose 1,7-bisphosphate. Sedoheptulose 1,7-bisphosphate <=> Glycerone phosphate + D-Erythrose 4-phosphate (R01829, EC 4.1.2.13). Catalysed by fructose-bisphosphate aldolase, class II: Rmag_0067.
9) From the product of step 7: D-Erythrose 4-phosphate + D-Fructose 6-phosphate => Sedoheptulose 7-phosphate + D-Glyceraldehyde 3-phosphate. Reaction R08575. No gene is listed for this step.
10) From the product of step 8: Sedoheptulose 1,7-bisphosphate => Sedoheptulose 7-phosphate. Reaction R01845. No gene is listed for this step.
11) Sedoheptulose 7-phosphate + D-Glyceraldehyde 3-phosphate <=> D-Ribose 5-phosphate + D-Xylulose 5-phosphate (R01641, EC 2.2.1.1). Catalysed by transketolase: Rmag_0062.
12) D-Ribose 5-phosphate <=> D-Ribulose 5-phosphate (R01056, EC 5.3.1.6). Catalysed by ribose 5-phosphate isomerase A: Rmag_0227.
13) From the product of step 11: D-Xylulose 5-phosphate => D-Ribulose 5-phosphate. D-Ribulose 5-phosphate <=> D-Xylulose 5-phosphate (R01529, EC 5.1.3.1). Catalysed by ribulose-phosphate 3-epimerase: Rmag_1071.
14) D-Ribulose 5-phosphate => D-Ribulose 1,5-bisphosphate. ATP + D-Ribulose 5-phosphate <=> ADP + D-Ribulose 1,5-bisphosphate (R01523, EC 2.7.1.19). Catalysed by phosphoribulokinase: Rmag_0004.

[Further reactions]
- (S)-Malate <=> Pyruvate + CO2. (S)-Malate + NADP+ <=> Pyruvate + CO2 + NADPH + H+ (R00216, EC 1.1.1.40). Catalysed by malate dehydrogenase (oxaloacetate-decarboxylating)(NADP+): Rmag_0819.
